AGORA2 Sellimonas intestinalis BR72: Heme synthesis
Organism: Sellimonas intestinalis BR72
3 reactions and 3 genes.

reaction | equation | compartment | EC | gene rule | PMID
CPPPGO: Coproporphyrinogen Oxidase (O2 Required) | Coproporphyrinogen III + 2 H+ + O2 → 2 CO2 + 2 H2O + Protoporphyrinogen IX | cytosol | 1.3.3.3 | AOA56_RS05065 | -
HMBS: Hydroxymethylbilane Synthase | H2O + 4 Porphobilinogen → Hydroxymethylbilane + 4 Ammonium | cytosol | 2.5.1.61, 4.3.1.8 | AOA56_RS09195 | -
UPP3S: Uroporphyrinogen-Iii Synthase | Hydroxymethylbilane → H2O + Uroporphyrinogen III | cytosol | 4.2.1.75 | AOA56_RS09200 | -

Genes: AOA56_RS05065, AOA56_RS09195, AOA56_RS09200